Glutathione metabolism in Erythrobacter neustonensis

Class: Sulfur metabolism. Proteins placed by automatic annotation (unreviewed entries).

Member: glutathione gamma-glutamate hydrolase (EC 3.4.19.13); gamma-glutamyltransferase (EC 2.3.2.2). Genes: A9D12_05045 (A0A192D3S9)
  an S-substituted glutathione + H2O = an S-substituted L-cysteinylglycine + L-glutamate [RHEA:59468]
  glutathione + H2O = L-cysteinylglycine + L-glutamate [RHEA:28807]
  an N-terminal (5-L-glutamyl)-[peptide] + an alpha-amino acid = 5-L-glutamyl amino acid + an N-terminal L-alpha-aminoacyl-[peptide] [RHEA:23904]
